A KEGG organism pathway
Organism: Bordetella sp. H567 (Prokaryotes > Bacteria > Betaproteobacteria > Bordetella)
Genes are placed on KEGG's reference pathway by orthology. The organism may not use every step.

[Genes]
AKI39_01900: heat-shock protein Hsp90 [K04079]
AKI39_02005: hypothetical protein [K13993]
AKI39_08260: heat-shock protein Hsp20 [K13993]

Name of this pathway: Protein processing in endoplasmic reticulum - Bordetella sp. H567
KEGG pathway boh04141
Class: Genetic Information Processing > Folding, sorting and degradation

The endoplasmic reticulum (ER) is a subcellular organelle where proteins are folded with the help of lumenal chaperones. Newly synthesized peptides enter the ER via the sec61 pore and are glycosylated. Correctly folded proteins are packaged into transport vesicles that shuttle them to the Golgi complex. Misfolded proteins are retained within the ER lumen in complex with molecular chaperones. Proteins that are terminally misfolded bind to BiP and are directed toward degradation through the proteasome in a process called ER-associated degradation (ERAD). Accumulation of misfolded proteins in the ER causes ER stress and activates a signaling pathway called the unfolded protein response (UPR). In certain severe situations, however, the protective mechanisms activated by the UPR are not sufficient to restore normal ER function and cells die by apoptosis.
